MapMan bin: Solute transport > carrier-mediated transport > APC superfamily > AAAP family > amino acid transporter (LHT)
Species: Tarenaya hassleriana
Database: MapMan bin assignment (PLAZA 5.0)
Identifier: 24.2.3.4.2
Parent bin: Solute transport > carrier-mediated transport > APC superfamily > AAAP family

Genes assigned to this bin (11):
- THA.LOC104800088
- THA.LOC104802385
- THA.LOC104805342
- THA.LOC104805965
- THA.LOC104807683
- THA.LOC104807902
- THA.LOC104813199
- THA.LOC104820180
- THA.LOC104821172
- THA.LOC104821958
- THA.LOC104823969
